Salmonella enterica subsp. enterica serovar Enteritidis str. EC20100325

Carbohydrate-active enzymes of this genome, by CAZy family (locus or protein name [GenBank protein]).
Taxonomy ID: 1412600
Lineage: cellular organisms; Bacteria; Pseudomonadati; Pseudomonadota; Gammaproteobacteria; Enterobacterales; Enterobacteriaceae; Salmonella; Salmonella enterica; Salmonella enterica subsp. enterica; Salmonella enterica subsp. enterica serovar Enteritidis
Glycoside Hydrolases (GH) in 46 proteins; GlycosylTransferases (GT) in 42 proteins; Carbohydrate Esterases (CE) in 3 proteins; Carbohydrate-Binding Modules (CBM) in 12 proteins

GH1 (2): AV78_21035 [AHT95136.1]; AV78_16890 [AHT94436.1]
GH3 (2): AV78_10685 [AHT93389.1]; AV78_12570 [AHT93711.1]
GH4 (2): AV78_10020 [AHT93276.1]; AV78_23915 [AHT95596.1]
GH8 (1): AV78_20100 [AHT94979.1]
GH13 (4): AV78_20395 (MalS) [AHT95029.1]; AV78_08705 [AHT93040.1]; AV78_06095 [AHT92605.1]; AV78_24655 [AHT95725.1]
GH18+CBM5 (1): AV78_00095 [AHT91611.1]
GH19 (2): AV78_11310 [AHT93496.1]; AV78_06750 (fragment) [AHT92716.1]
GH23 (5): AV78_25450 [AHT95845.1]; AV78_14870 [AHT94084.1]; AV78_15895 [AHT94260.1]; AV78_07200 (EmtA) [AHT92786.1]; AV78_17270 (MltC) [AHT94497.1]
GH23+CBM50+CBM50 (1): AV78_01500 (MltD) [AHT91847.1]
GH24 (2): AV78_20025 (fragment) [AHT94967.1]; AV78_06660 [AHT92702.1]
GH31 (3): AV78_22375 [AHT95349.1]; AV78_20865 [AHT95114.1]; AV78_00230 [AHT91634.1]
GH33 (1): AV78_10435 [AHT93349.1]
GH37 (2): AV78_07215 (TreA) [AHT92789.1]; AV78_20015 (TreF) [AHT94965.1]
GH43 (1): AV78_00885 [AHT91741.1]
GH73 (2): AV78_10840 (FlgJ) [AHT93417.1]; AV78_20385 [AHT95028.1]
GH77 (1): AV78_19540 (MalQ) [AHT94878.1]
GH102 (1): AV78_16530 (MltA) [AHT94375.1]
GH103 (1): AV78_15640 [AHT94212.1]
GH105 (1): AV78_06385 [AHT92651.1]
GH108 (2): AV78_00085 [AHT91609.1]; AV78_08160 [AHT92943.1]
GH127 (1): AV78_20475 [AHT95044.1]
GH186 (2): AV78_11020 (MdoG) [AHT93449.1]; AV78_08345 (MdoD) [AHT92976.1]
GHnc (1): AV78_21155 [AHT95155.1]
GT1 (1): AV78_15300 [AHT94158.1]
GT2 (10): AV78_12275 [AHT93658.1]; AV78_12135 [AHT93633.1]; AV78_03020 [AHT92108.1]; AV78_20110 (BcsA) [AHT94981.1]; AV78_12145 [AHT93635.1]; AV78_20645 [AHT95074.1]; AV78_11015 [AHT93448.1]; AV78_13260 [AHT93823.1]; AV78_13825 (short fragment) [AHT93918.1]; AV78_12295 [AHT93662.1]
GT4 (6): AV78_20680 [AHT95081.1]; AV78_12140 [AHT93634.1]; AV78_12250 [AHT93654.1]; AV78_20720 [AHT95089.1]; AV78_20705 [AHT95086.1]; AV78_12220 [AHT93648.1]
GT5 (1): AV78_19645 (GlgA) [AHT94899.1]
GT8 (2): AV78_20700 [AHT95085.1]; AV78_20695 [AHT95084.1]
GT9 (3): AV78_20670 [AHT95079.1]; AV78_20725 [AHT95090.1]; AV78_20665 [AHT95078.1]
GT19 (1): AV78_01350 (LpxB) [AHT91823.1]
GT20 (1): AV78_06285 [AHT92636.1]
GT26 (1): AV78_21855 [AHT95272.1]
GT28 (1): AV78_00765 (MurG) [AHT91720.1]
GT30 (1): AV78_20730 [AHT95091.1]
GT35 (2): AV78_19545 [AHT94879.1]; AV78_19640 [AHT94898.1]
GT51 (3): AV78_19425 (MrcA) [AHT94858.1]; AV78_18460 (MtgA) [AHT94699.1]; AV78_14655 [AHT94047.1]
GT56 (1): AV78_21845 [AHT95270.1]
GT73 (1): AV78_20685 [AHT95082.1]
GT83 (1): AV78_13275 (ArnT) [AHT93826.1]
GT119 (2): AV78_00760 [AHT91719.1]; AV78_03435 [AHT92181.1]
GT120 (1): AV78_21850 [AHT95271.1]
GT121 (1): AV78_20675 [AHT95080.1]
GTnc (2): AV78_12285 [AHT93660.1]; AV78_23190 [AHT95478.1]
CE8 (1): AV78_04220 [AHT92300.1]
CE9 (1): AV78_03690 (NagA) [AHT92215.1]
CE11 (1): AV78_00795 (LpxC) [AHT91726.1]
CBM34+GH13 (1): AV78_02175 [AHT91960.1]
CBM48+GH13 (4): AV78_08710 [AHT93041.1]; AV78_19660 [AHT94902.1]; AV78_19655 [AHT94901.1]; AV78_08700 [AHT93039.1]
CBM50 (4): AV78_06495 [AHT92672.1]; AV78_16140 (NlpD) [AHT94306.1]; AV78_16815 [AHT94422.1]; AV78_15420 [AHT94179.1]
CBM96 (1): AV78_23975 [AHT95607.1]